Protein biosynthesis > ribosome biogenesis > large ribosomal subunit (LSU) > LSU proteome > component RPL9
Spirodela polyrhiza, MapMan bin assignment (PLAZA 5.0)

Identifier: 17.1.2.1.8
Parent bin: Protein biosynthesis > ribosome biogenesis > large ribosomal subunit (LSU) > LSU proteome

Genes assigned to this bin (2):
- Spipo0G0175700
- Spipo1G0008600
